Organism: Entomomonas moraniae. Proteins placed by automatic annotation (unreviewed entries).

Member. Genes: hypF (DM558_01350, A0A3Q9JH80)
  C-terminal L-cysteinyl-[HypE protein] + carbamoyl phosphate + ATP + H2O = C-terminal S-carboxamide-L-cysteinyl-[HypE protein] + AMP + phosphate + diphosphate + H(+) [RHEA:55636]

Pathway: [NiFe] hydrogenase maturation (protein modification) in Entomomonas moraniae.
